IMP biosynthesis via salvage pathway in Amycolatopsis coloradensis

Class: Purine metabolism. Proteins placed by automatic annotation (unreviewed entries).

Sub-pathway: IMP from hypoxanthine
Step 1 of 1: hypoxanthine phosphoribosyltransferase (EC 2.4.2.8). Genes: BS329_04500 (A0A1R0L0D8)
  IMP + diphosphate = hypoxanthine + 5-phospho-alpha-D-ribose 1-diphosphate [RHEA:17973]
  GMP + diphosphate = guanine + 5-phospho-alpha-D-ribose 1-diphosphate [RHEA:25424]
